EMBL GEMs Riemerella anatipestifer ATCC 11845 DSM 15868: Nucleotide Salvage Pathway
Organism: Riemerella anatipestifer ATCC 11845 DSM 15868
88 reactions and 33 genes.
The model file names no subsystems; reactions are grouped by the subsystem or pathway that their identifiers have in BiGG, VMH, KEGG or MetaCyc, so a group may be only a fragment of its pathway.

- AMP + ATP ⇌ 2 ADP in the cytosol. Adenylate kinase (EC 2.7.4.3), encoded by RIEAN_RS00370.
- AMP + GTP ⇌ ADP + GDP in the cytosol. Adentylate kinase (GTP) (EC 2.7.4.4), encoded by gmk or RIEAN_RS00370.
- 2 ATP + H+ → P1,P4-Bis(5'-adenosyl) tetraphosphate + Diphosphate in the cytosol. Ap4A synthetase (EC 2.7.7), encoded by lysS.
- P1,P4-Bis(5'-adenosyl) tetraphosphate + H2O → 2 ADP + 2 H+ in the cytosol. Ap4A hydrolase (EC 3.6.1.41), no gene assigned.
- ATP + H+ + H2O → ITP + Ammonium in the cytosol. ATP amine hydrolysis (spontaneous) (EC 3.5.4.18), spontaneous (no gene).
- AMP + ITP ⇌ ADP + IDP in the cytosol. Adentylate kinase (ITP), encoded by RIEAN_RS00370.
- H2O + ITP → H+ + IDP + Phosphate in the cytosol. Nucleoside-triphosphatase (ITP) (EC 3.6.1.5), encoded by rsgA.
- H2O + ITP → H+ + IMP + Diphosphate in the cytosol. Nucleoside triphosphate pyrophosphorylase (itp) (EC 3.6.1.8), encoded by mazG.
- H2O + IMP → Inosine + Phosphate in the cytosol. 5'-nucleotidase (IMP) (EC 3.1.3.5), encoded by RIEAN_RS02115.
- Inosine + Phosphate ⇌ Hypoxanthine + Alpha-D-Ribose 1-phosphate in the cytosol. Purine-nucleoside phosphorylase (Inosine) (EC 2.4.2.15), encoded by RIEAN_RS03310 or RIEAN_RS01070.
- Hypoxanthine + 5-Phospho-alpha-D-ribose 1-diphosphate → IMP + Diphosphate in the cytosol. Hypoxanthine phosphoribosyltransferase (Hypoxanthine) (EC 2.4.2.8), encoded by hpt.
- Deoxyinosine + Phosphate ⇌ 2-Deoxy-D-ribose 1-phosphate + Hypoxanthine in the cytosol. Purine-nucleoside phosphorylase (Deoxyinosine) (EC 2.4.2.4), encoded by RIEAN_RS03310 or RIEAN_RS01070.
- Deoxyuridine + Phosphate ⇌ 2-Deoxy-D-ribose 1-phosphate + Uracil in the cytosol. Deoxyuridine phosphorylase (EC 2.4.2.4), encoded by RIEAN_RS03310 or RIEAN_RS01070.
- Deoxyadenosine + Phosphate ⇌ 2-Deoxy-D-ribose 1-phosphate + Adenine in the cytosol. Purine-nucleoside phosphorylase (Deoxyadenosine) (EC 2.4.2.1), encoded by RIEAN_RS03310 or RIEAN_RS01070.
- Deoxyguanosine + Phosphate ⇌ 2-Deoxy-D-ribose 1-phosphate + Guanine in the cytosol. Purine-nucleoside phosphorylase (Deoxyguanosine) (EC 2.4.2.4), encoded by RIEAN_RS03310 or RIEAN_RS01070.
- Guanine + 5-Phospho-alpha-D-ribose 1-diphosphate → GMP + Diphosphate in the cytosol. Guanine phosphoribosyltransferase (EC 2.4.2.8), encoded by RIEAN_RS06080 or hpt.
- ATP + GMP ⇌ ADP + GDP in the cytosol. Guanylate kinase (GMP:ATP) (EC 2.7.4.8), encoded by gmk.
- GMP + H2O → Guanosine + Phosphate in the cytosol. 5'-nucleotidase (GMP) (EC 3.1.3.5), encoded by RIEAN_RS02110 or RIEAN_RS02115.
- Guanosine + Phosphate ⇌ Guanine + Alpha-D-Ribose 1-phosphate in the cytosol. Purine-nucleoside phosphorylase (Guanosine) (EC 2.4.2.15), encoded by RIEAN_RS03310 or RIEAN_RS01070.
- Adenosine + Phosphate ⇌ Adenine + Alpha-D-Ribose 1-phosphate in the cytosol. Purine-nucleoside phosphorylase (Adenosine) (EC 2.4.2.1), encoded by RIEAN_RS03310 or RIEAN_RS01070.
- Adenine + 5-Phospho-alpha-D-ribose 1-diphosphate → AMP + Diphosphate in the cytosol. Adenine phosphoribosyltransferase (EC 2.4.2.8), encoded by RIEAN_RS06080.
- Phosphate + Xanthosine ⇌ Alpha-D-Ribose 1-phosphate + Xanthine in the cytosol. Purine-nucleoside phosphorylase (Xanthosine) (EC 2.4.2.1), encoded by RIEAN_RS03310 or RIEAN_RS01070.
- Phosphate + Uridine ⇌ Alpha-D-Ribose 1-phosphate + Uracil in the cytosol. Pyrimidine-nucleoside phosphorylase (uracil) (EC 2.4.2.3), encoded by RIEAN_RS01070.
- 5-Phospho-alpha-D-ribose 1-diphosphate + Uracil → Diphosphate + UMP in the cytosol. Uracil phosphoribosyltransferase (EC 2.4.2.9), encoded by upp.
- H2O + UMP → Phosphate + Uridine in the cytosol. 5'-nucleotidase (UMP) (EC 3.1.3.5), encoded by RIEAN_RS06395 or RIEAN_RS02110 or RIEAN_RS02115.
- ATP + Uridine → ADP + H+ + UMP in the cytosol. Uridine kinase  ATPUridine (EC 2.7.1.48), encoded by udk.
- ATP + UMP ⇌ ADP + UDP in the cytosol. UMP kinase (EC 2.7.4.4), encoded by pyrH or cmk.
- GTP + Uridine → GDP + H+ + UMP in the cytosol. Uridine kinase (GTP:Uridine) (EC 2.7.1.48), encoded by udk.
- CMP + H2O → Cytosine + Alpha-D-Ribose 5-phosphate in the cytosol. CMP nucleosidase (EC 3.2.2.10), no gene assigned.
- Cytosine + H+ + H2O → Ammonium + Uracil in the cytosol. Cytosine deaminase (EC 3.5.4.1), encoded by RIEAN_RS05495.
- ATP + CMP ⇌ ADP + CDP in the cytosol. Cytidylate kinase (CMP) (EC 2.7.4.25), encoded by cmk.
- ATP + CDP ⇌ ADP + CTP in the cytosol. Nucleoside-diphosphate kinase (ATP:CDP) (EC 2.7.4.6), encoded by RIEAN_RS08680.
- CTP + H2O → CDP + H+ + Phosphate in the cytosol. Nucleoside-triphosphatase (CTP) (EC 3.6.1.5), encoded by rsgA.
- CDP + H+ + Phosphoenolpyruvate → CTP + Pyruvate in the cytosol. Pyruvate kinase(4) (EC 2.7.1.40), encoded by pyk.
- CTP + H2O → CMP + H+ + Diphosphate in the cytosol. Nucleoside triphosphate pyrophosphorylase (ctp) (EC 3.6.1.8), encoded by mazG.
- CTP + Reduced thioredoxin → DCTP + H2O + Oxidized thioredoxin in the cytosol. Ribonucleoside triphosphate reductase  CTP (EC 1.17.4.2), encoded by RIEAN_RS08190.
- ATP + DCDP ⇌ ADP + DCTP in the cytosol. Nucleoside-diphosphate kinase (ATP:dCDP) (EC 2.7.4.6), encoded by RIEAN_RS08680.
- DCTP + H2O → DCMP + H+ + Diphosphate in the cytosol. Nucleoside triphosphate pyrophosphorylase (dctp) (EC 3.6.1.65), encoded by mazG.
- ATP + DCMP ⇌ ADP + DCDP in the cytosol. Cytidylate kinase (dCMP) (EC 2.7.4.25), encoded by cmk.
- DCMP + H2O → Deoxycytidine + Phosphate in the cytosol. 5'-nucleotidase (dCMP) (EC 3.1.3.89), encoded by RIEAN_RS02110.
- Deoxycytidine + H+ + H2O → Deoxyuridine + Ammonium in the cytosol. Deoxycytidine deaminase (EC 3.5.4.5), encoded by cdd.
- ATP + Deoxyuridine → ADP + DUMP + H+ in the cytosol. Deoxyuridine kinase (ATP:Deoxyuridine) (EC 2.7.1.21), encoded by RIEAN_RS05880.
- DUMP + H2O → Deoxyuridine + Phosphate in the cytosol. 5'-nucleotidase (dUMP) (EC 3.1.3.89), encoded by RIEAN_RS06395 or RIEAN_RS02110.
- DUMP + 5,10-Methylenetetrahydrofolate → 7,8-Dihydrofolate + DTMP in the cytosol. Thymidylate synthase (EC 2.1.1.45), encoded by RIEAN_RS03045.
- ATP + DTMP ⇌ ADP + DTDP in the cytosol. DTMP kinase (EC 2.7.4.9), no gene assigned.
- ATP + DTDP ⇌ ADP + DTTP in the cytosol. Nucleoside-diphosphate kinase (ATP:dTDP) (EC 2.7.4.6), encoded by RIEAN_RS08680.
- DTTP + H2O → DTMP + H+ + Diphosphate in the cytosol. Nucleoside triphosphate pyrophosphorylase (dttp) (EC 3.6.1.19), encoded by mazG.
- DTMP + H2O → Phosphate + Thymidine in the cytosol. 5'-nucleotidase (dTMP) (EC 3.1.3.89), encoded by RIEAN_RS06395 or RIEAN_RS02110.
- ATP + Thymidine → ADP + DTMP + H+ in the cytosol. Thymidine kinase (ATP:thymidine) (EC 2.7.1.21), encoded by RIEAN_RS05880.
- ATP + DUMP ⇌ ADP + DUDP in the cytosol. Uridylate kinase (dUMP) (EC 2.7.4.9), encoded by pyrH or cmk.
- ATP + DUDP ⇌ ADP + DUTP in the cytosol. Nucleoside-diphosphate kinase (ATP:dUDP) (EC 2.7.4.6), encoded by RIEAN_RS08680.
- DUTP + H2O → DUMP + H+ + Diphosphate in the cytosol. DUTP diphosphatase (EC 3.6.1.23), encoded by mazG.
- CDP + Reduced thioredoxin → DCDP + H2O + Oxidized thioredoxin in the cytosol. Ribonucleoside-diphosphate reductase (CDP) (EC 1.17.4.1), encoded by RIEAN_RS04140 or trxA.
- GTP + H+ + H2O → Ammonium + XTP in the cytosol. GTP amine hydrolysis (spontaneous), spontaneous (no gene).
- H2O + XTP → H+ + Diphosphate + Xanthosine 5'-phosphate in the cytosol. Nucleoside triphosphate pyrophosphorylase (xtp) (EC 3.6.1.66), encoded by rdgB.
- H2O + Xanthosine 5'-phosphate → Phosphate + Xanthosine in the cytosol. 5'-nucleotidase (XMP) (EC 3.1.3.5), encoded by RIEAN_RS02110 or RIEAN_RS02115.
- ATP + GDP ⇌ ADP + GTP in the cytosol. Nucleoside-diphosphate kinase (ATP:GDP) (EC 2.7.4.6), encoded by RIEAN_RS08680.
- ATP + UDP ⇌ ADP + UTP in the cytosol. Nucleoside-diphosphate kinase (ATP:UDP) (EC 2.7.4.6), encoded by RIEAN_RS08680.
- H2O + UTP → H+ + Diphosphate + UMP in the cytosol. Nucleoside triphosphate pyrophosphorylase (utp) (EC 3.6.1.8), encoded by mazG.
- Reduced thioredoxin + UTP → DUTP + H2O + Oxidized thioredoxin in the cytosol. Ribonucleoside triphosphate reductase  UTP (EC 1.17.4.2), encoded by RIEAN_RS08190.
- ATP + H+ + Nicotinate D-ribonucleotide ⇌ Deamino-NAD+ + Diphosphate in the cytosol. Nicotinate-nucleotide adenylyltransferase (EC 2.7.7.18), encoded by nadD.
- CMP + H2O → Cytidine + Phosphate in the cytosol. 5'-nucleotidase (CMP) (EC 3.1.3.91), encoded by RIEAN_RS02110 or RIEAN_RS02115.
- Cytidine + H+ + H2O → Ammonium + Uridine in the cytosol. Cytidine deaminase (EC 3.5.4.5), encoded by cdd.
- ATP + Cytidine → ADP + CMP + H+ in the cytosol. ATP:cytidine 5'-phosphotransferase (EC 2.7.1.48), encoded by udk.
- Cytidine + GTP → CMP + GDP + H+ in the cytosol. Cytidine kinase (GTP) (EC 2.7.1.48), encoded by udk.
- AMP + H2O → Adenosine + Phosphate in the cytosol. 5'-nucleotidase (AMP) (EC 3.1.3.5), encoded by RIEAN_RS02110 or RIEAN_RS02115.
- Adenosine + H+ + H2O → Inosine + Ammonium in the cytosol. Adenosine deaminase (EC 3.5.4.4), encoded by RIEAN_RS05530.
- Adenosine + ATP → ADP + AMP + H+ in the cytosol. Adenosine kinase (EC 2.7.1.74), encoded by RIEAN_RS00655 or RIEAN_RS00370 or RIEAN_RS07920.
- GTP + H2O → GDP + H+ + Phosphate in the cytosol. Nucleoside-triphosphatase (GTP) (EC 3.6.5.6), encoded by rsgA.
- GTP + H2O → GMP + H+ + Diphosphate in the cytosol. Nucleoside triphosphate pyrophosphorylase (gtp) (EC 3.6.1.8), encoded by RIEAN_RS00440 or mazG.
- ATP + H2O → AMP + H+ + Diphosphate in the cytosol. Nucleoside triphosphate pyrophosphorylase (atp) (EC 3.6.1.8), encoded by mazG.
- H+ + Phosphoenolpyruvate + UDP → Pyruvate + UTP in the cytosol. Pyruvate kinase(2) (EC 2.7.1.40), encoded by pyk.
- GDP + H+ + Phosphoenolpyruvate → GTP + Pyruvate in the cytosol. Pyruvate kinase(3) (EC 2.7.1.40), encoded by pyk.
- ADP + Reduced thioredoxin → DADP + H2O + Oxidized thioredoxin in the cytosol. Ribonucleoside-diphosphate reductase (ADP) (EC 1.17.4.1), encoded by RIEAN_RS04140 or trxA.
- ATP + DAMP ⇌ ADP + DADP in the cytosol. Deoxyadenylate kinase (EC 2.7.4.3), encoded by RIEAN_RS00370 or RIEAN_RS09115.
- ATP + DADP ⇌ ADP + DATP in the cytosol. Nucleoside-diphosphate kinase (ATP:dADP) (EC 2.7.4.6), encoded by RIEAN_RS08680.
- DATP + H2O → DAMP + H+ + Diphosphate in the cytosol. Nucleoside triphosphate pyrophosphorylase (datp) (EC 3.6.1.19), encoded by mazG.
- DAMP + H2O → Deoxyadenosine + Phosphate in the cytosol. 5'-nucleotidase (dAMP) (EC 3.1.3.89), encoded by RIEAN_RS02110.
- Deoxyadenosine + H+ + H2O → Deoxyinosine + Ammonium in the cytosol. Deoxyadenosine deaminase (EC 3.5.4.4), encoded by RIEAN_RS05530.
- GDP + Reduced thioredoxin → DGDP + H2O + Oxidized thioredoxin in the cytosol. Ribonucleoside-diphosphate reductase (GDP) (EC 1.17.4.1), encoded by RIEAN_RS04140 or trxA.
- ATP + DGMP ⇌ ADP + DGDP in the cytosol. Deoxyguanylate kinase (dGMP:ATP) (EC 2.7.4.8), encoded by gmk.
- ATP + DGDP ⇌ ADP + DGTP in the cytosol. Nucleoside-diphosphate kinase (ATP:dGDP) (EC 2.7.4.6), encoded by RIEAN_RS08680.
- DGTP + H2O → DGMP + H+ + Diphosphate in the cytosol. Nucleoside triphosphate pyrophosphorylase (dgtp) (EC 3.6.1.19), encoded by RIEAN_RS00440 or mazG.
- DGMP + H2O → Deoxyguanosine + Phosphate in the cytosol. 5'-nucleotidase (dGMP) (EC 3.1.3.89), encoded by RIEAN_RS02110.
- DGTP + H2O → Deoxyguanosine + Inorganic triphosphate in the cytosol. Nucleoside triphosphate tripolyhydrolase (EC 3.1.5.1), encoded by RIEAN_RS00755.
- Reduced thioredoxin + UDP → DUDP + H2O + Oxidized thioredoxin in the cytosol. Ribonucleoside-diphosphate reductase (UDP) (EC 1.17.4.1), encoded by RIEAN_RS04140 or trxA.
- ATP + Reduced thioredoxin → DATP + H2O + Oxidized thioredoxin in the cytosol. Ribonucleoside triphosphate reductase  ATP (EC 1.17.4.2), encoded by RIEAN_RS08190.
- GTP + Reduced thioredoxin → DGTP + H2O + Oxidized thioredoxin in the cytosol. Ribonucleoside triphosphate reductase  GTP (EC 1.17.4.2), encoded by RIEAN_RS08190.